One subsystem of phaeogem Ectocarpus subulatus, a genome-scale metabolic model of Ectocarpus subulatus: 14 reactions and 22 genes.

reaction | equation | compartment | EC | gene rule | PMID
S-adenosyl-L-methionine:tRNA (cytosine34-C5)-methyltransferase | S-adenosyl-L-methionine + a cytosine34 in tRNA precursor -> S-adenosyl-L-homocysteine + a 5 methylcytosine34 in tRNA precursor + H+ | cytosol | - | (EsuBft686_13) or (EsuBft518_11) or (EsuBft572_8 and EsuBft572_7) or (EsuBft33_32) or (EsuBft572_5) or (EsuBft572_8 and EsuBft572_5 and EsuBft572_7) | -
S-adenosyl-L-methionine:tRNA (cytosine-C5)-methyltransferase | S-adenosyl-L-methionine + a cytosine40 in tRNA precursor -> S-adenosyl-L-homocysteine + a 5 methylcytosine40 in tRNA precursor + H+ | cytosol | - | (EsuBft572_8 and EsuBft572_5 and EsuBft572_7) or (EsuBft518_11) or (EsuBft572_8 and EsuBft572_7) or (EsuBft686_13) or (EsuBft572_5) | -
S-adenosyl-L-methionine:tRNA (cytosine-C5)-methyltransferase | S-adenosyl-L-methionine + a cytosine48 in tRNA -> S-adenosyl-L-homocysteine + a 5-methylcytosine48 in tRNA + H+ | cytosol | - | (EsuBft572_8 and EsuBft572_7) or (EsuBft518_11) or (EsuBft686_13) or (EsuBft572_8 and EsuBft572_5 and EsuBft572_7) or (EsuBft572_5) | -
S-adenosyl-L-methionine:tRNA (cytosine-C5)-methyltransferase | S-adenosyl-L-methionine + a cytosine49 in tRNA -> S-adenosyl-L-homocysteine + a 5-methylcytosine49 in tRNA + H+ | cytosol | - | (EsuBft572_8 and EsuBft572_7) or (EsuBft518_11) or (EsuBft686_13) or (EsuBft572_8 and EsuBft572_5 and EsuBft572_7) or (EsuBft572_5) | -
S-adenosyl-L-methionine:tRNA (cytidine32/guanosine34-2'-O)-methyltransferase | S-adenosyl-L-methionine + a guanosine34 in tRNA -> a 2'-O-methylguanosine34 in tRNA + S-adenosyl-L-homocysteine + H+ | cytosol | - | EsuBft608_8 | -
N(2),N(2)-dimethylguanosine tRNA methyltransferase | S-adenosyl-L-methionine + a guanine10 in tRNA -> an N2-methylguanine10 in tRNA + S-adenosyl-L-homocysteine + H+ | cytosol | - | (EsuBft1780_2) or (EsuBft1780_3) | -
S-adenosyl-L-methionine:tRNA (guanine26-N2)-dimethyltransferase | S-adenosyl-L-methionine + a guanine26 in tRNA -> an N2-methylguanine26 in tRNA + S-adenosyl-L-homocysteine + H+ | cytosol | - | (EsuBft94_11) or (EsuBft53_27) or (EsuBft549_8) or (EsuBft94_12) or (EsuBft53_27 and EsuBft94_11) | -
S-adenosyl-L-methionine:tRNA (guanine26-N2)-dimethyltransferase | S-adenosyl-L-methionine + an N2-methylguanine26 in tRNA -> an N2dimethylguanine26 in tRNA + H+ + S-adenosyl-L-homocysteine | cytosol | - | (EsuBft94_11) or (EsuBft53_27) or (EsuBft549_8) or (EsuBft94_12) or (EsuBft53_27 and EsuBft94_11) | -
ABH8 | S-adenosyl-L-methionine + a carboxymethyluridine34 in tRNA -> a 5-(2-methoxy-2-oxoethyl)uridine34 in tRNA + S-adenosyl-L-homocysteine | cytosol | - | (EsuBft1109_5) or (EsuBft1177_3) or (EsuBft2632_3) | -
Gcd10p-Gcd14p | S-adenosyl-L-methionine + an adenine58 in tRNA -> S-adenosyl-L-homocysteine + an N1-methyladenine58 in tRNA + H+ | cytosol | - | (EsuBft889_4) or (EsuBft245_3) or (EsuBft485_2) | -
S-adenosyl-L-methionine:tRNAPro/His/Gly(GCC) (cytidine/adenosine4-2'-O)-methyltransferase | S-adenosyl-L-methionine + a cytidine4 in tRNAPro -> S-adenosyl-L-homocysteine + a 2'-O-methylcytidine4 in tRNAPro + H+ | cytosol | - | (EsuBft613_14) or (EsuBft806_4) | -
S-adenosyl-L-methionine:tRNAPro/His/Gly(GCC) (cytidine/adenosine4-2'-O)-methyltransferase | S-adenosyl-L-methionine + a cytidine4 in tRNAGly -> S-adenosyl-L-homocysteine + a 2'-O-methylcytidine4 in tRNAGly (GCC) + H+ | cytosol | - | (EsuBft613_14) or (EsuBft806_4) | -
S-adenosyl-L-methionine:tRNAPro/His/Gly(GCC) (cytidine/adenosine4-2'-O)-methyltransferase | S-adenosyl-L-methionine + an adenosine4 in tRNAHis -> H+ + S-adenosyl-L-homocysteine + a 2'-O-methyladenosine4 in tRNAHis | cytosol | - | (EsuBft613_14) or (EsuBft806_4) | -
RXN-14517 | S-adenosyl-L-methionine + guanine37 in tRNAPhe -> an N1-methylguanine37 in tRNAPhe + S-adenosyl-L-homocysteine + H+ | cytosol | - | EsuBft554_3 | -

Subsystem: tRNA methylation (yeast)